Organism: Rynchops niger. Proteins placed by automatic annotation (unreviewed entries).

Sub-pathway: (S)-3-hydroxy-3-methylglutaryl-CoA from 3-isovaleryl-CoA
Step 1 of 3: isovaleryl-CoA dehydrogenase (EC 1.3.8.4); short-chain acyl-CoA dehydrogenase (EC 1.3.8.1). Genes: Ivd (RYNNIG_R08099, A0A7L1K7V3)
  3-methylbutanoyl-CoA + oxidized [electron-transfer flavoprotein] + H(+) = 3-methylbut-2-enoyl-CoA + reduced [electron-transfer flavoprotein] [RHEA:12276]
  pentanoyl-CoA + oxidized [electron-transfer flavoprotein] + H(+) = (2E)-pentenoyl-CoA + reduced [electron-transfer flavoprotein] [RHEA:43456]
  butanoyl-CoA + oxidized [electron-transfer flavoprotein] + H(+) = (2E)-butenoyl-CoA + reduced [electron-transfer flavoprotein] [RHEA:24004]
  hexanoyl-CoA + oxidized [electron-transfer flavoprotein] + H(+) = (2E)-hexenoyl-CoA + reduced [electron-transfer flavoprotein] [RHEA:43464]
Step 2 of 3: methylcrotonoyl-CoA carboxylase (EC 6.4.1.4). Genes: Mccc2 (RYNNIG_R03892, A0A7L1JN34)
  3-methylbut-2-enoyl-CoA + hydrogencarbonate + ATP = 3-methyl-(2E)-glutaconyl-CoA + ADP + phosphate + H(+) [RHEA:13589]

Pathway: L-leucine degradation (amino-acid degradation) in Rynchops niger.
